# Vesicle trafficking > post-Golgi trafficking > vesicle tethering > RAB-GTPase membrane association > RAB-GDI displacement factor (GDF) activities > H-class Rab-GDF protein

Organism: Avicennia marina
Source: MapMan bin assignment (PLAZA 5.0)

Genes assigned to this bin (1):
- MSTRG.6822

Identifier: 22.3.4.4.3.3
Parent bin: Vesicle trafficking > post-Golgi trafficking > vesicle tethering > RAB-GTPase membrane association > RAB-GDI displacement factor (GDF) activities
